Tf
Organism: Rattus norvegicus (translated from human by orthology)
Identifier: Q7TMC7

Regulation collected from pathway and interaction resources:
- Tfrc inhibits Tf [CellPhoneDB, DIP, HINT, HPMR, HPRD, IntAct, KEGG, Lit-BM-17, SPIKE, Wang; PMID 14691533, 16271884, 20404192, 21788477, 9546397, 11027676, 12210842, 14980223, 16354665, 29302006, 29950717, 6268632, 6270680, 17145710]
- Hfe (Hereditary hemochromatosis protein homolog) inhibits Tf [InnateDB, Wang; PMID 19254567]
- Signalling regulators without a cited paper, each activates Tf: A6HC66, Arnt, Egf [Wang]
- Signalling regulators without a cited paper, each acts on Tf: A6J4J4 [SPIKE]
- Signalling regulators without a cited paper, each inhibits Tf: Serpina1 [Wang]
- A6HC66 induces transcription of Tf [DoRothEA-A, ExTRI, GEREDB, HTRIdb, KEGG, NTNU.Curated, PAZAR, RegNetwork, TFe, TRED, DoRothEA confidence A; PMID 12393745, 19828020, 9242677]
- Creb1 (Cyclic AMP-responsive element-binding protein 1) induces transcription of Tf [ExTRI, NTNU.Curated, RegNetwork, TRED, DoRothEA confidence D; PMID 11466227, 8592521]
- Fos (Protein c-Fos) induces transcription of Tf [ExTRI, GEREDB, NTNU.Curated; PMID 10319327, 8835393]
- Hnf4a induces transcription of Tf [ENCODE-proximal, ExTRI, GEREDB, NTNU.Curated, PAZAR, DoRothEA confidence D; PMID 8550563, 9053305]
- Nfkb1 induces transcription of Tf [KEGG, TRRUST, DoRothEA confidence D; PMID 12744731, 22119392]
- Rela induces transcription of Tf [TRRUST, DoRothEA confidence D; PMID 12744731, 22119392]
- A0A0G2JTJ9 induces transcription of Tf [DoRothEA-A, ExTRI, HTRI, HTRIdb, NTNU.Curated, SIGNOR, TRRUST, DoRothEA confidence A; PMID 20796026]
- Arnt regulates transcription of Tf [PAZAR; PMID 9242677]
- Cebpd (CCAAT/enhancer-binding protein delta) induces transcription of Tf [ExTRI, GEREDB, ReMap, RegNetwork, TRED, DoRothEA confidence B; PMID 8226864]
- Ddit3 induces transcription of Tf [ExTRI, GEREDB, TRRUST, DoRothEA confidence D; PMID 12939601]
- Egr1 induces transcription of Tf [GOA; PMID 20018936]
- Esr1 induces transcription of Tf [HTRI, HTRIdb, DoRothEA confidence D; PMID 12459033]
- Foxm1 induces transcription of Tf [ExTRI, NTNU.Curated; PMID 10919260]
- Id1 (DNA-binding protein inhibitor ID-1) represses transcription of Tf [ExTRI, NTNU.Curated; PMID 11316735]
- Id2 (DNA-binding protein inhibitor ID-2) induces transcription of Tf [ExTRI, NTNU.Curated; PMID 11316735]
- Sp1 (Transcription factor Sp1) induces transcription of Tf [TRRUST, DoRothEA confidence D; PMID 8548503]
- Yy1 induces transcription of Tf [TRRUST, DoRothEA confidence D; PMID 8548503]
- Transcription factors without a cited paper, each regulates transcription of Tf: Nr2f2 [TFe, DoRothEA confidence A]
- Binding partners, no direction known: Gast [IntAct, Lit-BM-17, SPIKE; PMID 19664057]; Igfbp6 [HPRD, SPIKE; PMID 11297622, 16713569]; Jun [KEGG]; Lgals3 [HINT, InnateDB; PMID 18263896, 33961781]; Sh3bp2 [HPRD, SPIKE; PMID 16169070]; Tubb3 [HPRD, SPIKE; PMID 16169070, 17145710]